Organism: Lutimaribacter saemankumensis. Proteins placed by automatic annotation (unreviewed entries).

Sub-pathway: FAD from FMN
Step 1 of 1: FAD synthase (EC 2.7.7.2); riboflavin kinase (EC 2.7.1.26). Genes: SAMN05421850_106224 (A0A1G8PH71)
  FMN + ATP + H(+) = FAD + diphosphate [RHEA:17237]
  riboflavin + ATP = FMN + ADP + H(+) [RHEA:14357]

Pathway: FAD biosynthesis (cofactor biosynthesis) in Lutimaribacter saemankumensis.
